A KEGG organism pathway
Organism: Selaginella moellendorffii (Eukaryotes > Plants > other Vascular plants > Ferns)
Genes are placed on KEGG's reference pathway by orthology. The organism may not use every step.

[Interactions and regulation]
- SELMODRAFT_408754 [BRIP1] binds MEI1-2 group (MEI1-2, MEI1-1, SELMODRAFT_408510 [TOPBP1], SELMODRAFT_437359 [TOPBP1]).
- SELMODRAFT_67761 [BABAM]/SELMODRAFT_71450 [BABAM] binds SELMODRAFT_178578 [BRE]/SELMODRAFT_445185 [BRE] and SELMODRAFT_116616 [BRCC3]/SELMODRAFT_420655 [BRCC3].

[Genes]
- SELMODRAFT_115961: hypothetical protein [K03111]
- SELMODRAFT_411277: hypothetical protein [K03111]
- SELMODRAFT_440287: hypothetical protein [K03111]
- SELMODRAFT_448693: hypothetical protein [K03111]
- SELMODRAFT_82310: hypothetical protein [K02335; EC 2.7.7.7]
- SELMODRAFT_444354: hypothetical protein [K03655; EC 5.6.2.4]
- SELMODRAFT_446963: hypothetical protein [K03655; EC 5.6.2.4]
- MRE11-1 (SELMODRAFT_451577): hypothetical protein [K10865]
- MRE11-2 (SELMODRAFT_451578): hypothetical protein [K10865]
- SELMODRAFT_419113: hypothetical protein [K10867]
- SELMODRAFT_443665: hypothetical protein [K10867]
- SELMODRAFT_125024: hypothetical protein [K04728; EC 2.7.11.1]
- SELMODRAFT_130952: hypothetical protein [K04728; EC 2.7.11.1]
- SELMODRAFT_414577: hypothetical protein [K10683]
- SELMODRAFT_408754: hypothetical protein [K15362; EC 5.6.2.3]
- SELMODRAFT_408510: hypothetical protein [K10728]
- SELMODRAFT_437359: hypothetical protein [K10728]
- MEI1-2 (SELMODRAFT_446235): hypothetical protein [K10728]
- MEI1-1 (SELMODRAFT_451419): hypothetical protein [K10728]
- SELMODRAFT_67761: hypothetical protein [K20776]
- SELMODRAFT_71450: hypothetical protein [K20776]
- SELMODRAFT_178578: hypothetical protein [K12173]
- SELMODRAFT_445185: hypothetical protein [K12173]
- SELMODRAFT_116616: hypothetical protein [K11864; EC 3.4.19.-]
- SELMODRAFT_420655: hypothetical protein [K11864; EC 3.4.19.-]
- SELMODRAFT_415832: hypothetical protein [K10881]
- SELMODRAFT_442197: hypothetical protein [K10881]
- SELMODRAFT_114787: hypothetical protein [K07466]
- SELMODRAFT_441216: hypothetical protein [K07466]
- SELMODRAFT_89304: hypothetical protein [K07466]
- SELMODRAFT_421246: hypothetical protein [K10739]
- SELMODRAFT_440021: hypothetical protein [K10739]
- SELMODRAFT_408953: hypothetical protein [K04482]
- SELMODRAFT_101803: hypothetical protein [K10871]
- SELMODRAFT_80718: hypothetical protein [K10871]
- SELMODRAFT_234215: hypothetical protein [K10879]
- SELMODRAFT_73323: hypothetical protein [K10879]
- SELMODRAFT_109142: hypothetical protein [K10875; EC 5.6.2.-]
- CHR25-2 (SELMODRAFT_137237): hypothetical protein [K10875; EC 5.6.2.-]
- CHR25-1 (SELMODRAFT_412612): hypothetical protein [K10875; EC 5.6.2.-]
- SELMODRAFT_441121: hypothetical protein [K10875; EC 5.6.2.-]
- SELMODRAFT_407530: hypothetical protein [K10877; EC 5.6.2.-]
- SELMODRAFT_421707: hypothetical protein [K10877; EC 5.6.2.-]
- SELMODRAFT_155333: hypothetical protein [K02327; EC 2.7.7.7]
- SELMODRAFT_180322: hypothetical protein [K02327; EC 2.7.7.7]
- SELMODRAFT_125908: hypothetical protein [K02328]
- SELMODRAFT_129338: hypothetical protein [K02328]
- SELMODRAFT_429905: hypothetical protein [K02328]
- SELMODRAFT_441552: hypothetical protein [K02328]
- SELMODRAFT_420136: hypothetical protein [K03504]
- SELMODRAFT_10140: hypothetical protein [K10901; EC 5.6.2.4]
- SELMODRAFT_41328: hypothetical protein [K10901; EC 5.6.2.4]
- SELMODRAFT_41332: hypothetical protein [K10901; EC 5.6.2.4]
- SELMODRAFT_121488: hypothetical protein [K03165; EC 5.6.2.1]
- SELMODRAFT_168492: hypothetical protein [K03165; EC 5.6.2.1]
- SELMODRAFT_233065: hypothetical protein [K03165; EC 5.6.2.1]
- SELMODRAFT_94303: hypothetical protein [K03165; EC 5.6.2.1]
- SELMODRAFT_447091: hypothetical protein [K08991; EC 3.1.22.-]
- SELMODRAFT_428406: hypothetical protein [K10882; EC 3.1.22.-]

This pathway is Homologous recombination - Selaginella moellendorffii.
KEGG pathway smo03440
Class: Genetic Information Processing > Replication and repair
